AGORA2 Porphyromonas uenonis DSM 23387: Lipopolysaccharide biosynthesis
Organism: Porphyromonas uenonis DSM 23387
29 reactions and 7 genes.
Reactions are grouped by the subsystem they have in other AGORA2 strains.

1. 3-Deoxy-D-manno-octulosonate synthase (KDOS), EC 4.1.2.23
   D-Arabinose + Pyruvate -> 3-Deoxy-D-manno-2-octulosonate  (cytoplasm)
   MetaNetX MNXR7083

2. 3-deoxy-manno-octulosonate cytidylyltransferase (KDOCT2), EC 2.7.7.38
   CTP + 3-Deoxy-D-manno-2-octulosonate -> CMP-3-deoxy-D-manno-octulosonate + Diphosphate  (cytoplasm)
   Genes: g.242244.CDS.965
   MetaNetX MNXR69298

3. 3-deoxy-D-manno-octulosonic acid transferase (CDOSKT), EC 2.4.99.13
   CMP-3-deoxy-D-manno-octulosonate + KDO-lipid IV(A) <-> CMP + H+ + KDO(2)-lipid IV(A)  (cytoplasm)
   MetaNetX MNXR3620

4. Endotoxin Synthesis (lauroyl transferase) (EDTXS1), EC 2.3.1.-
   Dodecanoyl-ACP (n-C12:0ACP) + KDO(2)-lipid IV(A) -> acyl carrier protein + KDO(2)-lipid IV(A) with laurate  (cytoplasm)
   Genes: g.242244.CDS.490
   MetaNetX MNXR37169

5. Endotoxin Synthesis (myristoyl transferase) (EDTXS2), EC 2.3.1.-
   KDO(2)-lipid IV(A) with laurate + Myristoyl-ACP (n-C14:0ACP) -> acyl carrier protein + KDO(2)-lipid (A)  (cytoplasm)
   MetaNetX MNXR26675

6. heptosyltransferase I (LPS core synthesis) (HEPT1), EC 2.4.1.-
   ADP-L-glycero-D-manno-heptose + KDO(2)-lipid (A) -> ADP + H+ + heptosyl-kdo2-lipidA  (cytoplasm)
   MetaNetX MNXR2941

7. heptosyltransferase II (LPS core synthesis) (HEPT2), EC 2.4.1.-
   ADP-L-glycero-D-manno-heptose + heptosyl-kdo2-lipidA -> ADP + H+ + heptosyl-heptosyl-kdo2-lipidA  (cytoplasm)
   MetaNetX MNXR2942

8. LPS heptose kinase I (LPS core synthesis) (HEPK1), EC 2.7.1.166
   ATP + heptosyl-heptosyl-kdo2-lipidA -> ADP + H+ + phospho-heptosyl-heptosyl-kdo2-lipidA  (cytoplasm)
   MetaNetX MNXR69227

9. heptosyltransferase III (LPS core synthesis) (HEPT3), EC 2.4.1.-
   ADP-L-glycero-D-manno-heptose + phospho-heptosyl-heptosyl-kdo2-lipidA -> ADP + H+ + heptosyl-phospho-heptosyl-heptosyl-kdo2-lipidA  (cytoplasm)
   MetaNetX MNXR83108

10. LPS heptose kinase II (LPS core synthesis) (HEPK2), EC 2.7.1.167
   ATP + heptosyl-phospho-heptosyl-heptosyl-kdo2-lipidA -> ADP + H+ + phospho-heptosyl-phospho-heptosyl-heptosyl-kdo2-lipidA  (cytoplasm)
   MetaNetX MNXR69228

11. 3-deoxy-D-manno-octulosonic acid transferase III (LPS core biosynthesis) (MOAT3C), EC 2.4.99.12
   CMP-3-deoxy-D-manno-octulosonate + phospho-heptosyl-phospho-heptosyl-heptosyl-kdo2-lipidA -> CMP + H+ + kdo-phospho-heptosyl-phospho-heptosyl-heptosyl-kdo2-lipidA  (cytoplasm)
   MetaNetX MNXR69478

12. rhamnosyltransferase I (LPS core biosynthesis) (RHAT1), EC 2.4.1.-
   dTDP-L-rhamnose + kdo-phospho-heptosyl-phospho-heptosyl-heptosyl-kdo2-lipidA -> dTDP + H+ + inner core oligosaccharide lipid A (E coli)  (cytoplasm)
   MetaNetX MNXR94267

13. glucosyltransferase I (LPS core synthesis) (GLCTR1), EC 2.4.1.-
   inner core oligosaccharide lipid A (E coli) + UDPglucose -> glucosyl-inner core oligosaccharide lipid A + H+ + UDP  (cytoplasm)
   MetaNetX MNXR94192

14. galactosyltransferase I (LPS core synthesis) (GALT1), EC 2.4.1.-
   glucosyl-inner core oligosaccharide lipid A + UDPglucose -> galactosyl-glucosyl-inner core oligosaccharide lipid A + H+ + UDP  (cytoplasm)
   MetaNetX MNXR69104

15. glucosyltransferase II (LPS core synthesis) (GLCTR2), EC 2.4.1.-
   galactosyl-glucosyl-inner core oligosaccharide lipid A + UDPglucose -> glucosyl-galactosyl-glucosyl-inner core oligosaccharide lipid A + H+ + UDP  (cytoplasm)
   MetaNetX MNXR69158

16. glucosyltransferase III (LPS core synthesis) (GLCTR3), EC 2.4.1.-
   glucosyl-galactosyl-glucosyl-inner core oligosaccharide lipid A + UDPglucose -> glucosyl-glucosyl-galactosyl-glucosyl-inner core oligosaccharide lipid A + H+ + UDP  (cytoplasm)
   MetaNetX MNXR69159

17. heptosyltransferase IV (LPS core synthesis) (HEPT4), EC 2.4.1.56
   ADP-L-glycero-D-manno-heptose + glucosyl-glucosyl-galactosyl-glucosyl-inner core oligosaccharide lipid A -> ADP + core oligosaccharide lipid A + H+  (cytoplasm)
   MetaNetX MNXR83109

18. 3-deoxy-D-manno-octulosonic acid transferase (MOAT), EC 2.4.99.12
   CMP-3-deoxy-D-manno-octulosonate + 2,3,23-Tetrakis(beta-hydroxymyristoyl)-D-glucosaminyl-1,6-beta-D-glucosamine 1,4-bisphosphate -> CMP + H+ + KDO-lipid IV(A)  (cytoplasm)
   MetaNetX MNXR3619

19. sedoheptulose 7-phosphate isomerase (reversible) (S7PIr), EC 5.3.1.-
   Sedoheptulose 7-phosphate <-> D-Glycero-D-manno-heptose 7-phosphate  (cytoplasm)
   MetaNetX MNXR19002

20. D-glycero-D-manno-heptose 7-phosphate kinase (GMHEPK), EC 2.7.1.167, 2.7.7.70
   ATP + D-Glycero-D-manno-heptose 7-phosphate -> ADP + D-Glycero-D-manno-heptose 1,7-bisphosphate + H+  (cytoplasm)
   MetaNetX MNXR58824

21. D-glycero-D-manno-heptose 1,7-bisphosphate phosphatase (GMHEPPA), EC 3.1.3.82, 3.1.3.83
   D-Glycero-D-manno-heptose 1,7-bisphosphate + H2O -> D-Glycero-D-manno-heptose 1-phosphate + phosphate  (cytoplasm)
   MetaNetX MNXR2786

22. D-glycero-D-manno-hepose 1-phosphate adenyltransferase (GMHEPAT), EC 2.7.1.167, 2.7.7.70
   ATP + D-Glycero-D-manno-heptose 1-phosphate + H+ -> ADP-D-glycero-D-manno-heptose + Diphosphate  (cytoplasm)
   MetaNetX MNXR74523

23. ADP-D-glycero-D-manno-heptose epimerase (AGMHE), EC 5.1.3.20
   ADP-D-glycero-D-manno-heptose -> ADP-L-glycero-D-manno-heptose  (cytoplasm)
   MetaNetX MNXR74422

24. dTDP-4-dehydrorhamnose reductase, reversible (TDPDRRr), EC 1.1.1.133
   dTDP-4-dehydro-6-deoxy-L-mannose(2-) + H+ + NADPH <-> dTDP-L-rhamnose + NADP+  (cytoplasm)
   Genes: g.242244.CDS.1096 or g.242244.CDS.1096
   MetaNetX MNXR69950

25. UDP-3-O-acetylglucosamine deacetylase (UHGADA), EC 3.5.1.108
   H2O + UDP-3-O-(3-hydroxytetradecanoyl)-N-acetylglucosamine -> Acetate + UDP-3-O-(3-hydroxytetradecanoyl)-D-glucosamine  (cytoplasm)
   MetaNetX MNXR56025

26. UDP-3-O-(3-hydroxymyristoyl)glucosamine acyltransferase (U23GAAT), EC 2.3.1.191
   (R)-3-Hydroxytetradecanoyl-[acyl-carrier protein] + UDP-3-O-(3-hydroxytetradecanoyl)-D-glucosamine -> acyl carrier protein + H+ + UDP-2,3-bis(3-hydroxytetradecanoyl)glucosamine  (cytoplasm)
   Genes: g.242244.CDS.1151
   MetaNetX MNXR38093

27. Lipid A disaccaride synthase (LPADSS), EC 2.4.1.182
   2,3-Bis(3-hydroxytetradecanoyl)-beta-D-glucosaminyl 1-phosphate + UDP-2,3-bis(3-hydroxytetradecanoyl)glucosamine -> H+ + Lipid A Disaccharide + UDP  (cytoplasm)
   Genes: g.242244.CDS.1105
   MetaNetX MNXR55674

28. Tetraacyldisaccharide 4kinase (TDSK), EC 2.7.1.130
   ATP + Lipid A Disaccharide -> ADP + H+ + 2,3,23-Tetrakis(beta-hydroxymyristoyl)-D-glucosaminyl-1,6-beta-D-glucosamine 1,4-bisphosphate  (cytoplasm)
   Genes: g.242244.CDS.1617
   MetaNetX MNXR5010

29. UDP-sugar hydrolase (USHD), EC 3.6.1.45
   H2O + UDP-2,3-bis(3-hydroxytetradecanoyl)glucosamine -> 2 H+ + 2,3-Bis(3-hydroxytetradecanoyl)-beta-D-glucosaminyl 1-phosphate + UMP  (cytoplasm)
   Genes: g.242244.CDS.1638
   MetaNetX MNXR5314